Organism: Sphingobium cloacae. Proteins placed by automatic annotation (unreviewed entries).

Sub-pathway: 1-deoxy-D-xylulose 5-phosphate from D-glyceraldehyde 3-phosphate and pyruvate
Step 1 of 1: 1-deoxy-D-xylulose-5-phosphate synthase (EC 2.2.1.7). Genes: dxs (SCLO_1008580, A0A1E1F051)
  D-glyceraldehyde 3-phosphate + pyruvate + H(+) = 1-deoxy-D-xylulose 5-phosphate + CO2 [RHEA:12605]

Pathway: 1-deoxy-D-xylulose 5-phosphate biosynthesis (metabolic intermediate biosynthesis) in Sphingobium cloacae.
